Organism: Kocuria marina subsp. indica. Proteins placed by automatic annotation (unreviewed entries).

Sub-pathway: CO(2) and NH(3) from urea (urease route)
Step 1 of 1: urease (EC 3.5.1.5). Genes: ureB (SAMN06296028_10576, A0A1X7CQN0), ureC (SAMN06296028_10577, A0A1X7CQN4), ureA (SAMN06296028_10575, A0A1X7CR38)
  urea + 2 H2O + H(+) = hydrogencarbonate + 2 NH4(+) [RHEA:20557]

Pathway: urea degradation (nitrogen metabolism) in Kocuria marina subsp. indica.
